# Cell wall organisation > hemicellulose

Organism: Actinidia chinensis
Source: MapMan bin assignment (PLAZA 5.0)

Cell wall organisation > hemicellulose > xyloglucan (36):
Actinidia15104, Actinidia08178, Actinidia10227, Actinidia06037, Actinidia13527, Actinidia37609, Actinidia31970, Actinidia24140, Actinidia07180, Actinidia19032, Actinidia19025, Actinidia09510, Actinidia12011, Actinidia24141, Actinidia38371, Actinidia23374, Actinidia20044, Actinidia19588, Actinidia19028, Actinidia19029, Actinidia00025, Actinidia37440, Actinidia20433, Actinidia19026, Actinidia13663,
Actinidia31137, Actinidia35707, Actinidia02013, Actinidia00636, Actinidia19290, Actinidia28912, Actinidia34394, Actinidia36453, Actinidia19031, Actinidia30026, Actinidia15013

Cell wall organisation > hemicellulose > xylan (51):
Actinidia19709, Actinidia35661, Actinidia31608, Actinidia20761, Actinidia32539, Actinidia23271, Actinidia32538, Actinidia11132, Actinidia13322, Actinidia13673, Actinidia17389, Actinidia09833, Actinidia36054, Actinidia22913, Actinidia00725, Actinidia16465, Actinidia11553, Actinidia36845, Actinidia29706, Actinidia29725, Actinidia05706, Actinidia01138, Actinidia00954, Actinidia27599, Actinidia11554,
Actinidia02564, Actinidia29071, Actinidia16733, Actinidia29089, Actinidia10256, Actinidia15297, Actinidia11572, Actinidia10832, Actinidia20744, Actinidia13943, Actinidia19501, Actinidia19280, Actinidia19267, Actinidia21423, Actinidia38390, Actinidia22569, Actinidia23632, Actinidia10241, Actinidia19157, Actinidia03805, Actinidia26184, Actinidia06652, Actinidia04051, Actinidia22624, Actinidia20432,
Actinidia13346

Cell wall organisation > hemicellulose > heteromannan (39):
Actinidia20799, Actinidia06354, Actinidia24183, Actinidia20588, Actinidia17984, Actinidia11399, Actinidia29378, Actinidia29379, Actinidia18571, Actinidia29963, Actinidia16418, Actinidia18136, Actinidia30470, Actinidia27598, Actinidia06037, Actinidia29025, Actinidia16419, Actinidia32847, Actinidia32569, Actinidia14777, Actinidia00639, Actinidia06709, Actinidia39876, Actinidia08745, Actinidia07210,
Actinidia38796, Actinidia22527, Actinidia21872, Actinidia36428, Actinidia11499, Actinidia08771, Actinidia19198, Actinidia15349, Actinidia34309, Actinidia34536, Actinidia21424, Actinidia08773, Actinidia38506, Actinidia39319

Cell wall organisation > hemicellulose > arabinogalactan (18):
Actinidia38744, Actinidia10739, Actinidia26456, Actinidia02719, Actinidia11982, Actinidia36038, Actinidia05512, Actinidia36431, Actinidia22221, Actinidia23043, Actinidia14717, Actinidia09717, Actinidia24206, Actinidia07238, Actinidia35351, Actinidia01537, Actinidia12565, Actinidia27804

Identifier: 21.2
Parent bin: Cell wall organisation
Child terms with annotated genes: Cell wall organisation > hemicellulose > xyloglucan (36); Cell wall organisation > hemicellulose > xylan (51); Cell wall organisation > hemicellulose > heteromannan (39); Cell wall organisation > hemicellulose > arabinogalactan (18)
